Target: PROKR2
Organism: Homo sapiens
Evidence: text mining, prediction, high-throughput screens or automatic expansion of pathway diagrams; not curated as such by hand
Identifier: Q8NFJ6
Protein name: Prokineticin receptor 2

Text-mined or predicted regulation:
- Transcription factors without a cited paper, each regulates transcription of PROKR2: CEBPA, CTCF [PAZAR, DoRothEA confidence D]